Organism: Flavobacterium fryxellicola. Proteins placed by automatic annotation (unreviewed entries).

Member: D-alanine--D-alanine ligase (EC 6.3.2.4). Genes: ddl (FBFR_06250, A0A167Y5D5)
  2 D-alanine + ATP = D-alanyl-D-alanine + ADP + phosphate + H(+) [RHEA:11224]
Member: UDP-N-acetylmuramate dehydrogenase (EC 1.3.1.98). Genes: murB (FBFR_13110, A0A167VC46)
  UDP-N-acetyl-alpha-D-muramate + NADP(+) = UDP-N-acetyl-3-O-(1-carboxyvinyl)-alpha-D-glucosamine + NADPH + H(+) [RHEA:12248]
Member: glutamate racemase (EC 5.1.1.3). Genes: murI (FBFR_09610, A0A167X7V5)
  L-glutamate = D-glutamate [RHEA:12813]
Member: UDP-N-acetylmuramoyl-L-alanine--D-glutamate ligase (EC 6.3.2.9). Genes: murD (FBFR_08940, A0A167X2P1)
  UDP-N-acetyl-alpha-D-muramoyl-L-alanine + D-glutamate + ATP = UDP-N-acetyl-alpha-D-muramoyl-L-alanyl-D-glutamate + ADP + phosphate + H(+) [RHEA:16429]
Member: UDP-N-acetylglucosamine 1-carboxyvinyltransferase (EC 2.5.1.7). Genes: murA (FBFR_04820, A0A162LQB3)
  phosphoenolpyruvate + UDP-N-acetyl-alpha-D-glucosamine = UDP-N-acetyl-3-O-(1-carboxyvinyl)-alpha-D-glucosamine + phosphate [RHEA:18681]
Member: UDP-N-acetylmuramate--L-alanine ligase (EC 6.3.2.8). Genes: murC (FBFR_08925, A0A167X2K8)
  UDP-N-acetyl-alpha-D-muramate + L-alanine + ATP = UDP-N-acetyl-alpha-D-muramoyl-L-alanine + ADP + phosphate + H(+) [RHEA:23372]
Member: UDP-N-acetylmuramoyl-L-alanyl-D-glutamate--2,6-diaminopimelate ligase (EC 6.3.2.13). Genes: murE (FBFR_08950, A0A167X2S7)
  UDP-N-acetyl-alpha-D-muramoyl-L-alanyl-D-glutamate + meso-2,6-diaminopimelate + ATP = UDP-N-acetyl-alpha-D-muramoyl-L-alanyl-gamma-D-glutamyl-meso-2,6-diaminopimelate + ADP + phosphate + H(+) [RHEA:23676]
Member: peptidoglycan glycosyltransferase (EC 2.4.99.28). Genes: mtgA (FBFR_00300, A0A168ABP6)
  [GlcNAc-(1->4)-Mur2Ac(oyl-L-Ala-gamma-D-Glu-L-Lys-D-Ala-D-Ala)](n)-di-trans,octa-cis-undecaprenyl diphosphate + beta-D-GlcNAc-(1->4)-Mur2Ac(oyl-L-Ala-gamma-D-Glu-L-Lys-D-Ala-D-Ala)-di-trans,octa-cis-undecaprenyl diphosphate = [GlcNAc-(1->4)-Mur2Ac(oyl-L-Ala-gamma-D-Glu-L-Lys-D-Ala-D-Ala)](n+1)-di-trans,octa-cis-undecaprenyl diphosphate + di-trans,octa-cis-undecaprenyl diphosphate + H(+) [RHEA:23708]
Member: UDP-N-acetylmuramoyl-tripeptide--D-alanyl-D-alanine ligase (EC 6.3.2.10). Genes: murF (FBFR_11080, A0A167WSS1)
  D-alanyl-D-alanine + UDP-N-acetyl-alpha-D-muramoyl-L-alanyl-gamma-D-glutamyl-meso-2,6-diaminopimelate + ATP = UDP-N-acetyl-alpha-D-muramoyl-L-alanyl-gamma-D-glutamyl-meso-2,6-diaminopimeloyl-D-alanyl-D-alanine + ADP + phosphate + H(+) [RHEA:28374]
Member: phospho-N-acetylmuramoyl-pentapeptide-transferase (EC 2.7.8.13). Genes: mraY (FBFR_08945, A0A167X2Q5)
  UDP-N-acetyl-alpha-D-muramoyl-L-alanyl-gamma-D-glutamyl-meso-2,6-diaminopimeloyl-D-alanyl-D-alanine + di-trans,octa-cis-undecaprenyl phosphate = di-trans,octa-cis-undecaprenyl diphospho-N-acetyl-alpha-D-muramoyl-L-alanyl-D-glutamyl-meso-2,6-diaminopimeloyl-D-alanyl-D-alanine + UMP [RHEA:28386]
Member: undecaprenyldiphospho-muramoylpentapeptide beta-N-acetylglucosaminyltransferase (EC 2.4.1.227). Genes: murG (FBFR_08930, A0A167X2M3)
  di-trans,octa-cis-undecaprenyl diphospho-N-acetyl-alpha-D-muramoyl-L-alanyl-D-glutamyl-meso-2,6-diaminopimeloyl-D-alanyl-D-alanine + UDP-N-acetyl-alpha-D-glucosamine = di-trans,octa-cis-undecaprenyl diphospho-[N-acetyl-alpha-D-glucosaminyl-(1->4)]-N-acetyl-alpha-D-muramoyl-L-alanyl-D-glutamyl-meso-2,6-diaminopimeloyl-D-alanyl-D-alanine + UDP + H(+) [RHEA:31227]
Other members. Genes: FBFR_11215 (A0A167WHE8), FBFR_09115 (A0A167X3R7), FBFR_08175 (A0A167XSK5), FBFR_08200 (A0A167XSP6)

Pathway: peptidoglycan biosynthesis (cell wall biogenesis) in Flavobacterium fryxellicola.
